Coenzyme metabolism > thiamine pyrophosphate biosynthesis > hydroxymethylpyrimidine diphosphate biosynthesis > thiamine monophosphate phosphatase (Th2)
Triticum aestivum, MapMan bin assignment (PLAZA 5.0)

Identifier: 7.2.1.3
Parent bin: Coenzyme metabolism > thiamine pyrophosphate biosynthesis > hydroxymethylpyrimidine diphosphate biosynthesis

Genes assigned to this bin (3):
- LOC123154426 (bifunctional TH2 protein, mitochondrial)
- LOC123156492 (bifunctional TH2 protein, mitochondrial)
- LOC123164774 (bifunctional TH2 protein, mitochondrial)
